RNA processing > pre-mRNA splicing > spliceosome assembly and disassembly > Intron-Lariat Spliceosome (ILS) complex
Carpinus fangiana, MapMan bin assignment (PLAZA 5.0)

Identifier: 16.2.7.3
Parent bin: RNA processing > pre-mRNA splicing > spliceosome assembly and disassembly
Child terms with annotated genes: RNA processing > pre-mRNA splicing > spliceosome assembly and disassembly > Intron-Lariat Spliceosome (ILS) complex > component ILP1 (1); RNA processing > pre-mRNA splicing > spliceosome assembly and disassembly > Intron-Lariat Spliceosome (ILS) complex > component STIPL (2); RNA processing > pre-mRNA splicing > spliceosome assembly and disassembly > Intron-Lariat Spliceosome (ILS) complex > helicase component Prp43 (2)

RNA processing > pre-mRNA splicing > spliceosome assembly and disassembly > Intron-Lariat Spliceosome (ILS) complex > component ILP1 (1):
Cfa018630

RNA processing > pre-mRNA splicing > spliceosome assembly and disassembly > Intron-Lariat Spliceosome (ILS) complex > component STIPL (2):
Cfa016110, Cfa027224

RNA processing > pre-mRNA splicing > spliceosome assembly and disassembly > Intron-Lariat Spliceosome (ILS) complex > helicase component Prp43 (2):
- Cfa005756
- Cfa025528
